# LOC103828767 targets (part 2 of 3)

Organism: Brassica rapa
Source: PlantRegMap

Genes with the motif in their promoter, continued:
LOC103866672, LOC103846977, LOC103873509, LOC103846022, LOC103831282, LOC103829277, LOC103872617, LOC103843816, LOC103850233, LOC103858689, LOC103864119, LOC103864215, LOC103871944, LOC103835673, LOC103835683, LOC103842183, LOC103829148, LOC103868192, LOC103853213, LOC103839746, LOC103874979, LOC103866941, LOC103866828, LOC103863380, LOC103865626,
LOC103874045, LOC103871708, LOC103845003, LOC103838305, LOC103827799, LOC103828752, LOC103845380, LOC103850966, LOC103841843, LOC103843671, LOC103851183, LOC103844582, LOC103835830, LOC103837320, LOC103861110, LOC103859142, LOC103847252, LOC103854912, LOC103851069, LOC103843550, LOC103862316, LOC103865927, LOC103861040, LOC103829064, LOC103830888,
LOC103837602, LOC103828460, LOC103844465, LOC103850612, LOC103850139, LOC103870894, LOC103855570, LOC103831364, LOC103872233, LOC103829152, LOC103849000, LOC103867589, LOC103848711, LOC103838914, LOC103832200, LOC103840676, LOC103873111, LOC103829718, LOC103841694, LOC103847671, LOC103846933, LOC103872046, LOC103829910, LOC103864394, LOC103836025,
LOC103839325, LOC103848569, LOC103873735, LOC103875282, LOC103837976, LOC103855416, LOC103863467, LOC103871146, LOC103841284, LOC103842458, LOC103870088, LOC103870427, LOC103834220, LOC103834113, LOC103846305, LOC103860231, LOC103844108, LOC103842946, LOC103872843, LOC103861619, LOC103857077, LOC103836282, LOC103853336, LOC103850560, LOC103868598,
LOC103871618, LOC103838210, LOC103870837, LOC103870425, LOC103871069, LOC103830399, LOC103873476, LOC103874363, LOC103868500, LOC103865964, LOC103861510, LOC103838328, LOC103870802, LOC103871983, LOC103872468, LOC103853700, LOC103851538, LOC103836697, LOC103831978, LOC103836609, LOC103835208, LOC103835680, LOC103844532, LOC103864247, LOC103847662,
LOC103861412, LOC103860479, LOC103869737, LOC103832557, LOC103866074, LOC103836892, LOC103847272, LOC103833896, LOC103828137, LOC103843977, LOC103865282, LOC103854582, LOC103832011, LOC103836315, LOC103858048, LOC103859688, LOC103870491, LOC103831890, LOC103850981, LOC103841666, LOC103841699, LOC103827938, LOC103870069, LOC103875416, LOC103860691,
LOC103846524, LOC103842282, TRNAG-GCC, LOC103838930, LOC103871813, LOC103844675, LOC103870966, LOC103837265, LOC103869018, LOC103871480, LOC103842928, LOC103872715, LOC103867144, LOC103829275, LOC103842244, LOC103857938, LOC103834441, LOC103874949, LOC103859542, LOC103859057, LOC103838394, LOC103871228, LOC103834800, LOC103831397, LOC103844149,
LOC103850436, LOC103873957, LOC103844610, LOC103833667, LOC103832847, LOC103857242, LOC103832063, LOC103842629, LOC103870223, LOC103855322, LOC103853527, LOC103851009, LOC103842082, LOC103859582, LOC103870511, LOC103831080, LOC103873416, LOC103848934, LOC103850821, LOC103851028, LOC103836703, LOC103873976, LOC103839514, LOC103874566, LOC103859812,
LOC103829194, LOC103832066, LOC103853877, LOC103843929, LOC103830367, LOC103249142, LOC103872740, LOC103853817, LOC103874449, LOC103830438, LOC103837601, LOC103848811, LOC103841286, LOC103830178, LOC103858106, LOC103868612, LOC103871653, LOC103830044, LOC103868683, LOC103854427, LOC103835238, LOC103830906, LOC103837231, LOC103847083, LOC103840142,
LOC103862001, LOC103836669, LOC103851301, LOC103831560, LOC103841785, LOC103849809, LOC103832342, LOC103848914, LOC103838335, TRNAS-GCU, LOC103862101, LOC103848933, LOC103841739, LOC103838959, LOC103839030, LOC103829004, LOC103854324, LOC103847020, LOC103843209, LOC103866579, LOC103850471, LOC103847225, LOC103875289, LOC103865757, LOC103874928,
LOC103832461, LOC103837619, LOC103857595, LOC103874061, LOC103845713, LOC103828133, LOC103856586, LOC103838931, LOC103865113, LOC103864046, LOC103860756, LOC103866460, LOC103855636, LOC103841602, LOC103852802, LOC103848523, LOC103875430, LOC103846783, LOC103869377, LOC103831670, LOC103859052, LOC103845855, LOC103828937, LOC103866547, LOC103870970,
LOC103869852, LOC103833656, LOC103865747, LOC103836983, LOC103858746, LOC103861695, LOC103873471, LOC103867175, LOC103873170, LOC103844513, LOC103858779, LOC103829668, LOC103873294, LOC103859197, LOC103849206, LOC103833420, LOC103874533, LOC103852845, LOC103836893, LOC103842199, LOC103830710, LOC103849673, LOC103846785, LOC103859682, LOC103867140,
LOC103845721, LOC103874871, LOC103854442, LOC103827664, LOC103834791, LOC103832220, LOC103873201, LOC103844178, LOC103869485, LOC103842248, LOC103841052, LOC103846389, LOC103840900, LOC103828454, LOC103850178, LOC103867407, LOC103868496, LOC103853195, LOC103843496, LOC103839367, LOC103866838, LOC103828898, LOC103844551, LOC103869362, LOC103871082,
LOC103828794, LOC103848204, LOC103836163, LOC103858407, LOC103868775, LOC103831316, LOC103853303, LOC103828365, LOC103832189, LOC103853406, LOC103850699, LOC103855845, LOC103844794, LOC103827616, LOC103863374, LOC103845271, LOC103848477, LOC103834842, LOC103833739, LOC103864699, LOC103843172, LOC103861891, LOC103864256, LOC103853229, LOC103869598,
LOC103868191, LOC103829460, LOC103868110, LOC103867518, LOC103834440, LOC103845095, LOC103832279, LOC103841129, LOC103869567, LOC103835868, LOC103862775, LOC103873938, LOC103870348, LOC103836740, LOC103836334, LOC103832028, LOC103865591, LOC103831098, LOC103866967, LOC103833400, LOC103845100, LOC103875226, LOC103873043, LOC103840442, LOC103861113,
LOC103841216, LOC103852944, LOC103842542, LOC103868663, LOC103834156, LOC103847588, LOC103847317, LOC103852542, LOC103828964, LOC103864440, LOC103851352, LOC103857342, LOC103849269, LOC103844240, LOC103830723, LOC103853857, LOC103833088, LOC103870208, LOC103845707, LOC103850498, LOC103853457, LOC103854684, LOC103842112, LOC103833989, LOC103872522,
LOC103847151, LOC103838908, LOC103857389, LOC103850676, LOC103851136, LOC103853060, LOC103873224, LOC103853382, LOC103873979, LOC103855880, LOC103866328, LOC103857361, LOC103861735, LOC103865411, LOC103869479, LOC103831453, LOC103861011, LOC103829960, LOC103856493, LOC103850466, LOC103841612, LOC103867548, LOC103872548, LOC103847215, LOC103872766,
LOC103867665, LOC103843177, LOC103872221, LOC103838238, LOC103860637, LOC103858068, LOC103850953, LOC103862375, LOC103868719, LOC103847586, LOC103837176, LOC103837691, LOC103844739, LOC103849211, LOC103840828, LOC103839735, LOC103863131, LOC103858887, LOC103850096, LOC103863369, LOC103874490, LOC103853231, LOC103831409, LOC103862679, LOC103845822,
LOC103855991, LOC103863920, LOC103860084, LOC103856434, LOC103854317, LOC103839068, LOC103829854, LOC103871237, LOC103867812, LOC103842684, LOC103855455, LOC103846080, LOC103835367, LOC103865527, LOC103857279, LOC103857524, LOC103869148, LOC103845449, LOC103836011, LOC103873130, LOC103838212, LOC103847123, LOC103837117, LOC103846584, LOC103842571,
LOC103843827, LOC103856857, LOC103842904, LOC103872909, LOC103859307, LOC103829455, LOC103862850, LOC103837031, LOC103873183, LOC103859547, LOC103837503, LOC103832269, LOC103832871, LOC103841469, LOC103836416, LOC103856378, LOC103829958, LOC103831945, LOC103837509, LOC103833876, LOC103840906, LOC103841529, LOC103873517, LOC103839574, LOC103839780,
LOC103857969, LOC103868812, LOC103860312, LOC103868731, LOC103874586, LOC103829674, LOC103854186, LOC103855102, LOC103831868, LOC103842541, LOC103853789, LOC103869664, LOC103873859, LOC103842935, LOC103832340, LOC103833011, LOC103849567, LOC103859570, LOC103856304, LOC103835652, LOC103837122, LOC103845545, TRNASTOP-CUA, LOC103862768, LOC103839021,
LOC103855776, LOC103862568, LOC103875386, LOC103840799, LOC103853226, LOC103830759, LOC103847325, LOC103845310, LOC103866480, LOC103832223, LOC103861480, LOC103838022, LOC103839096, LOC103846498, LOC103859633, LOC103846076, LOC103830444, LOC103834204, LOC103862302, LOC103874316, LOC103859236, LOC103857489, LOC103870778, LOC103846499, LOC103874455,
LOC103873322, LOC103875460, LOC103854605, LOC103863005, LOC103855399, LOC103864305, LOC103870666, LOC103839108, LOC103858108, LOC103873368, LOC103861688, TRNAD-GUC, LOC103849454, LOC103851196, LOC103865128, LOC103869597, LOC103831418, LOC103862425, LOC103871272, LOC103854496, LOC103848214, LOC103859770, LOC103874980, LOC103847487, LOC103835252,
LOC103833834, TRNAV-UAC, LOC103838253, LOC103834031, LOC103830860, LOC103837672, LOC103868944, LOC103860113, LOC103855502, LOC103852714, LOC103874086, LOC103863944, LOC103859787, LOC103847914, LOC103839622, LOC103828434, LOC103873029, LOC103875031, LOC103841222, LOC103827939, LOC103869530, LOC103835167, LOC103872827, TRNAR-ACG, LOC103869240,
LOC103862094, LOC103829941, LOC103874047, LOC103834824, LOC103840096, LOC103854078, LOC103873726, LOC103849071, LOC103859100, LOC103849700, LOC103830729, LOC103867358, LOC103859623, LOC103831356, LOC103871833, LOC103855595, LOC103865643, LOC103827954, LOC103866406, LOC103829022, LOC103836648, LOC103862325, LOC103832834, LOC103873533, LOC103841366,
LOC103842166, LOC103828635, LOC103860178, TRNAF-GAA, LOC103855215, LOC103841396, LOC103835303, LOC103843633, LOC103838233, LOC103851214, LOC103857685, LOC103838227, LOC103846856, LOC103872273, LOC103844595, LOC103856142, LOC103848853, LOC103829873, LOC103840841, LOC103857597, LOC103868078, LOC103869698, LOC103834112, LOC103847508, LOC103851296,
LOC103854560, LOC103870154, LOC103832205, LOC103858290, LOC103844401, LOC103855763, LOC103870376, LOC103851346, LOC103842378, LOC103836496, LOC103860174, LOC103862769, LOC103828391, LOC103844080, LOC103832197, LOC103845888, LOC103837321, LOC103847338, LOC103853997, LOC103835610, LOC103842315, LOC103855268, LOC103828579, LOC103867039, LOC103843643,
TRNAS-UGA, LOC103865604, LOC103853737, LOC103844572, LOC103846523, LOC103870284, LOC103867243, LOC103870465, LOC103855684, LOC103851038, LOC103839777, LOC103867618, LOC103865677, LOC103836440, LOC103870955, LOC103835177, LOC103865320, LOC103849153, LOC103837076, LOC103875346, LOC103856603, LOC103870713, LOC103829556, LOC103867948, LOC103854694,
LOC103851431, LOC103841818, LOC103852869, LOC103850040, LOC103873861, LOC103864849, LOC103839263, LOC103831288, LOC103833528, LOC103851194, LOC103832566, LOC103855317, LOC103864688, LOC103872578, LOC103829121, LOC103843819, LOC103855847, LOC103835213, LOC103874337, LOC103846871, LOC103834865, LOC103866030, LOC103832441, LOC103838946, LOC103844756,
LOC103855111, LOC103838416, LOC103836321, LOC103832764, LOC103846109, LOC103866360, LOC103830012, LOC103835398, LOC103842281, LOC103839260, LOC103837662, LOC103858534, LOC103869407, LOC103840618, LOC103857066, LOC103866362, LOC103849005, LOC103874743, LOC103848447, LOC103849359, LOC103868380, LOC103846334, LOC103834192, LOC103859101, LOC103865867,
LOC103859125, LOC103847417, LOC103842331, TRNAP-AGG, LOC103837477, LOC103835917, LOC103864421, LOC103861107, LOC103835235, LOC103871661, LOC103857182, LOC103873515, LOC103847761, LOC103845975, LOC103839804, LOC103869796, LOC103843560, LOC103836994, LOC103828276, LOC103863363, LOC103828837, LOC103833574, LOC103837845, LOC103860749, LOC103832530,
LOC103837129, LOC103865682, LOC103847174, LOC103848748, LOC103840971, LOC103843280, LOC103831880, LOC103861747, LOC103842850, LOC103841557, LOC103852523, LOC103839677, TRNAW-CCA, LOC103830398, LOC103855498, LOC103831979, LOC103843765, LOC103852481, LOC103863507, LOC103871000, LOC103869293, LOC103847414, LOC103838652, LOC103836086, LOC103833190,
LOC103850073, LOC103836401, LOC103832225, LOC103868195, LOC103828955, LOC103847113, LOC103849481, LOC103853721, LOC103846822, LOC103872745, LOC103866700, LOC103856545, LOC103842696, LOC103866272, LOC103873700, LOC103849467, LOC103832299, LOC103873356, LOC103848285, LOC103869103, LOC103827790, LOC103832789, LOC103863348, LOC103839307, LOC103832217,
LOC103850513, LOC103862617, LOC103870929, LOC103855445, LOC103860141, LOC103868865, LOC103829841, LOC103864199, LOC103869409, LOC103845804, LOC103846514, LOC103866617, LOC103829853, LOC103843464, LOC103835346, LOC103829989, LOC103829334, LOC103837077, LOC103874985, LOC103859086, LOC103859846, LOC103846383, LOC103849598, LOC103867155, LOC103843376,
LOC103852532, LOC103866607, LOC103860224, LOC103841394, LOC103846500, LOC103865165, LOC103839090, LOC103249160, LOC103873196, LOC103873863, LOC103864743, LOC103870004, LOC103856361, LOC103842361, LOC103859761, LOC103840509, LOC103831173, LOC103856377, LOC103848425, LOC103849316, LOC103846757, LOC103835209, LOC103847307, LOC103847558, LOC103855297,
LOC103864270, LOC103871542, LOC103834566, LOC103873480, LOC103855811, LOC103853218, LOC103874018, LOC103854579, LOC103867058, LOC103832353, LOC103848827, LOC103852577, LOC103859256, LOC103852783, LOC103862272, LOC103841511, LOC103857896, LOC103863268, LOC103853097, LOC103859260, LOC103872175, LOC103839188, LOC103872315, LOC103834650, LOC103869480,
LOC103833167, TRNAG-CCC, LOC103865589, LOC103844845, LOC103856902, LOC103845608, LOC103846309, TRNAE-UUC, LOC103862709, TRNAR-UCG, LOC103834191, LOC103870016, LOC103838534, LOC103842520, LOC103835863, LOC103847330, LOC103832610, LOC103859044, LOC103864677, LOC103843417, LOC103858971, LOC103870293, LOC103830261, LOC103840360, LOC103846906,
LOC103830271, LOC103851318, LOC103834105, LOC103846859, LOC103840431, LOC103870988, LOC103853018, LOC103852039, LOC103868431, LOC103854356, LOC103830144, LOC103848511, LOC103845836, LOC103851782, LOC103835051, LOC103859270, LOC103830622, LOC103871466, LOC103838223, LOC103836716, LOC103833407, LOC103862026, LOC103864260, LOC103874646, LOC103830064,
LOC103836323, LOC103846891, LOC103865496, LOC103848458, LOC103829517, LOC103857243, LOC103849863, LOC103871190, LOC103843424, LOC103838140, LOC103841742, LOC103841919, LOC103854311, LOC103874406, LOC103849040, LOC103842676, LOC103843672, LOC103832115, LOC103870525, LOC103869509, LOC103830172, LOC103843649, LOC103846729, LOC103836016, LOC103867391,
LOC103837741, LOC103855278, LOC103870544, LOC103871351, LOC103863044, LOC103867899, LOC103872171, LOC103871921, LOC103854347, LOC103850519, LOC103872567, LOC103861347, LOC103833168, LOC103834982, LOC103836938, LOC103832425, LOC103842846, LOC103847503, LOC103852165, LOC103843028, LOC103856814, LOC103831441, LOC103844014, LOC103854470, LOC103862637,
LOC103827879, LOC103831639, LOC103844310, LOC103836441, LOC103850700, LOC103857084, LOC103848416, LOC103831576, LOC103871665, LOC103873002, LOC103869781, LOC103870627, LOC103867114, LOC103831803, LOC103874158, LOC103861077, LOC103841649, LOC103854618, LOC103865810, LOC103856456, LOC103867700, LOC103832446, LOC103830169, LOC103871151, LOC103846766,
LOC103847190, LOC103847360, LOC103850272, LOC103835242, LOC103839619, LOC103827885, LOC103829942, LOC103861452, LOC103851512, LOC103829826, LOC103872647, LOC103867755, LOC103871093, LOC103834675, LOC103845700, LOC103828817, LOC103834062, LOC103835316, LOC103859208, LOC103869991, LOC103862145, LOC103853868, LOC103858643, LOC103851595, LOC103855741,
LOC103839539, LOC103837367, LOC103869454, LOC103871110, LOC103874041, LOC103846293, LOC103828895, LOC103830493, LOC103847159, LOC103837586, LOC103839018, LOC103832556, LOC103850415, LOC103847087, LOC103832254, LOC103846909, LOC103832397, LOC103865027, LOC103853164, LOC103873611, LOC103844070, LOC103874878, LOC103855721, LOC103869844, LOC103829063,
LOC103874487, LOC103845047, LOC103831313, LOC103838639, LOC103844019, LOC103841705, LOC103834643, LOC103856835, LOC103873849, LOC103840010, LOC103845980, LOC103868372, LOC103857659, LOC103847442, LOC103863603, LOC103850158, LOC103870927, LOC103875301, LOC103871359, LOC103838005, LOC103855456, LOC103858508, LOC103859748, LOC103870037, LOC103853367,
LOC103863196, LOC103841367, LOC103839051, LOC103874523, LOC103828577, LOC103835101, LOC103841960, LOC103858979, LOC103868138, LOC103866309, LOC103829705, LOC103866102, LOC103830373, LOC103834209, LOC103846984, LOC103829081, LOC103871761, LOC103839604, LOC103828928, LOC103865567, LOC103863277, LOC103853578, LOC103872336, LOC103873337, LOC103841209,
LOC103871434, LOC103850098, LOC103858369, LOC103831544, LOC103839029, LOC103840845, LOC103871526, LOC103845554, LOC103869129, LOC103869694, LOC103852569, LOC103828025, LOC103828565, LOC103869756, LOC103860255, LOC103871885, LOC103842207, LOC103847716, LOC103847264, LOC103871963, LOC103836944, LOC103832043, LOC103850077, LOC103851933, LOC103851319,
LOC103835558, LOC103875395, LOC103845248, LOC103831287, TRNAA-UGC, LOC103874166, LOC103828172, LOC103841639, LOC103865949, LOC103868098, LOC103842873, LOC103853172, LOC103840049, LOC103847911, LOC103874318, LOC103864545, LOC103839312, LOC103841515, LOC103841734, LOC103832071, LOC103871063, LOC103856395, LOC103864255, LOC103847578, LOC103830805,
LOC103838718, LOC103867187, LOC103861171, LOC103838039, LOC103864288, LOC103848455, LOC103856312, LOC103830343, LOC103829681, LOC103858675, LOC103865199, LOC103837610, LOC103865226, LOC103837612, LOC103836638, LOC103837543, LOC103855120, LOC103844015, LOC103855131, LOC103868581, LOC103831698, LOC103861426, LOC103853641, LOC103850931, LOC103854633,
LOC103870586, LOC103844234, LOC103860366, LOC103829125, LOC103839928, LOC103858650, LOC103850925, LOC103833304, LOC103834142, LOC103834789, LOC103853031, LOC103871454, LOC103855617, LOC103846468, LOC103832457, LOC103864801, LOC103828555, LOC103841157, LOC103865704, LOC103861499, LOC103869709, LOC103837950, LOC103837921, LOC103841764, LOC103841589,
LOC103866792, LOC103836707, LOC103853559, LOC103847420, LOC103839669, LOC103849282, LOC103835186, LOC103871152, LOC103845715, LOC103854362, LOC103851497, LOC103851121, LOC103849639, LOC103853075, LOC103830458, LOC103851724, LOC103845166, LOC103827542, LOC103862267, LOC103842306, LOC103846208, LOC103844605, LOC103854547, LOC103853598, LOC103861401,
LOC103842799, LOC103848231, LOC103841706, LOC103866177, LOC103845918, LOC103849980, LOC103832177, LOC103867008, LOC103851258, LOC103874830, LOC103831704, LOC103853510, LOC103840570, LOC103834700, LOC103836198, LOC103841628, LOC103839688, LOC103856080, LOC103845619, LOC103854661, LOC103851799, LOC103851022, LOC103840978, LOC103871898, LOC103829804,
LOC103842303, LOC103868285, LOC103832258, LOC103841160, LOC103843027, LOC103837277, LOC103831899, LOC103828420, LOC103847521, LOC103840406, LOC103846528, LOC103851934, LOC103859901, LOC103839661, LOC103866840, LOC103845875, LOC103839709, LOC103834128, LOC103860644, LOC103873714, LOC103867519, LOC103855085, LOC103840263, LOC103863384, LOC103857578,
LOC103842317, LOC103857520, LOC103872117, LOC103838017, LOC103869532, LOC103837605, LOC103848400, LOC103838294, LOC103859290, LOC103850911, LOC103862774, LOC103869752, LOC103829024, LOC103855296, LOC103839075, LOC103864890, LOC103869412, LOC103873136, LOC103851427, LOC103853422, LOC103866103, LOC103855258, LOC103856869, LOC103850185, LOC103833244,
LOC103873845, LOC103844466, LOC103846085, LOC103832168, LOC103843548, LOC103848777, LOC103875300, LOC103834960, LOC103836375, LOC103849290, LOC103863545, LOC103850836, LOC103859322, LOC103874225, LOC103845788, LOC103843434, LOC103867056, LOC103846843, LOC103873221, LOC103842991, LOC103861246, LOC103842698, LOC103871531, LOC103843533, LOC103835800,
LOC103841472, LOC103868607, LOC103866175, LOC103839161, LOC103837606, LOC103866538, LOC103859109, LOC103847147, LOC103837540, LOC103857402, LOC103842040, LOC103854459, LOC103838221, LOC103841672, LOC103843593, LOC103846295, LOC103836946, LOC103856098, LOC103830372, LOC103857072, LOC103829297, LOC103874042, LOC103843008, LOC103870637, LOC103869793
